MapMan bin: Lipid metabolism > sphingolipid biosynthesis > sphingolipid fatty acid 2-hydroxylase (FAH)
Species: Medicago truncatula
Database: MapMan bin assignment (PLAZA 5.0)
Identifier: 5.4.11
Parent bin: Lipid metabolism > sphingolipid biosynthesis

Genes assigned to this bin (3):
- Medtr4g094522
- Medtr2g031370
- Medtr4g094525
